Guanine degradation in Acidovorax soli

Class: Purine metabolism. Proteins placed by automatic annotation (unreviewed entries).

Sub-pathway: xanthine from guanine
Step 1 of 1: guanine deaminase (EC 3.5.4.3). Genes: SAMN05421875_10233 (A0A1H3W2Z1), HNP48_002089 (A0A7X0PCJ3)
  guanine + H2O + H(+) = xanthine + NH4(+) [RHEA:14665]
